Organism: Eragrostis curvula
Source: MapMan bin assignment (PLAZA 5.0)

Genes assigned to this bin (3):
- EJB05_14569
- EJB05_04214
- EJB05_14536

MapMan bin: External stimuli response > virus > virus infection > susceptibility factor (EXA1)
Identifier: 26.11.3.1
Parent bin: External stimuli response > virus > virus infection
